Thiamine diphosphate biosynthesis in Cylindrospermum stagnale PCC 7417

Class: Cofactor biosynthesis. Proteins placed by automatic annotation (unreviewed entries).

Sub-pathway: thiamine phosphate from 4-amino-2-methyl-5-diphosphomethylpyrimidine and 4-methyl-5-(2-phosphoethyl)-thiazole
Step 1 of 1: thiamine phosphate synthase (EC 2.5.1.3). Genes: thiE (Cylst_1552, K9WTX3)
  2-[(2R,5Z)-2-carboxy-4-methylthiazol-5(2H)-ylidene]ethyl phosphate + 4-amino-2-methyl-5-(diphosphooxymethyl)pyrimidine + 2 H(+) = thiamine phosphate + CO2 + diphosphate [RHEA:47844]
  2-(2-carboxy-4-methylthiazol-5-yl)ethyl phosphate + 4-amino-2-methyl-5-(diphosphooxymethyl)pyrimidine + 2 H(+) = thiamine phosphate + CO2 + diphosphate [RHEA:47848]
  4-methyl-5-(2-phosphooxyethyl)-thiazole + 4-amino-2-methyl-5-(diphosphooxymethyl)pyrimidine + H(+) = thiamine phosphate + diphosphate [RHEA:22328]

Sub-pathway: thiamine diphosphate from thiamine phosphate
Step 1 of 1: thiamine-phosphate kinase (EC 2.7.4.16). Genes: thiL (Cylst_5377, K9X5N1)
  thiamine phosphate + ATP = thiamine diphosphate + ADP [RHEA:15913]

Not placed at a step:
Member: phosphomethylpyrimidine synthase (EC 4.1.99.17). Genes: thiC (Cylst_2782, K9WYT2)
  5-amino-1-(5-phospho-beta-D-ribosyl)imidazole + S-adenosyl-L-methionine = 4-amino-2-methyl-5-(phosphooxymethyl)pyrimidine + CO + 5'-deoxyadenosine + formate + L-methionine + 3 H(+) [RHEA:24840]
Member: thiazole synthase (EC 2.8.1.10); glycine oxidase (EC 1.4.3.19). Genes: thiG (Cylst_4615, K9X223)
  [ThiS sulfur-carrier protein]-C-terminal-Gly-aminoethanethioate + 2-iminoacetate + 1-deoxy-D-xylulose 5-phosphate = [ThiS sulfur-carrier protein]-C-terminal Gly-Gly + 2-[(2R,5Z)-2-carboxy-4-methylthiazol-5(2H)-ylidene]ethyl phosphate + 2 H2O + H(+) [RHEA:26297]
  glycine + O2 + H2O = glyoxylate + H2O2 + NH4(+) [RHEA:11532]
